Pathway: Pentose phosphate pathway - Streptococcus urinalis
KEGG pathway surn00030
Organism: Streptococcus urinalis (Prokaryotes > Bacteria > Bacilli > Streptococcus)
Genes are placed on KEGG's reference pathway by orthology. The organism may not use every step.
Class: Metabolism > Carbohydrate metabolism

Pentose phosphate pathway, non-oxidative phase, fructose-6P => ribose-5P (module M00007, complete in this genome):
1) D-Fructose 6-phosphate + D-Glyceraldehyde 3-phosphate <=> D-Erythrose 4-phosphate + D-Xylulose 5-phosphate (R01067, EC 2.2.1.1). Catalysed by transketolase: tktB (NCTC13766_00426).
2) D-Erythrose 4-phosphate + D-Fructose 6-phosphate <=> Sedoheptulose 7-phosphate + D-Glyceraldehyde 3-phosphate. Sedoheptulose 7-phosphate + D-Glyceraldehyde 3-phosphate <=> D-Erythrose 4-phosphate + D-Fructose 6-phosphate (R08575, EC 2.2.1.2). Catalysed by transaldolase: tal_2 (NCTC13766_01837), tal_1 (NCTC13766_00425).
3) Sedoheptulose 7-phosphate + D-Glyceraldehyde 3-phosphate <=> D-Ribose 5-phosphate + D-Xylulose 5-phosphate (R01641, EC 2.2.1.1). Catalysed by transketolase: tktB.
4) D-Xylulose 5-phosphate <=> D-Ribulose 5-phosphate. D-Ribulose 5-phosphate <=> D-Xylulose 5-phosphate (R01529, EC 5.1.3.1). Catalysed by ribulose-phosphate 3-epimerase: rpe (NCTC13766_00178).
5) D-Ribulose 5-phosphate <=> D-Ribose 5-phosphate. D-Ribose 5-phosphate <=> D-Ribulose 5-phosphate (R01056, EC 5.3.1.6). Catalysed by ribose 5-phosphate isomerase A: rpiA (NCTC13766_01306).

Pentose phosphate pathway (Pentose phosphate cycle) (module M00004, partly present):
1) beta-D-Glucose 6-phosphate => D-Glucono-1,5-lactone 6-phosphate. Reaction R02736 or R10907. No gene is listed for this step.
2) D-Glucono-1,5-lactone 6-phosphate => 6-Phospho-D-gluconate. D-Glucono-1,5-lactone 6-phosphate + H2O <=> 6-Phospho-D-gluconate (R02035, EC 3.1.1.31). Catalysed by 6-phosphogluconolactonase: NCTC13766_01374.
3) 6-Phospho-D-gluconate => D-Ribulose 5-phosphate. Reaction R01528 or R10221. No gene is listed for this step.
4) D-Ribulose 5-phosphate <=> D-Xylulose 5-phosphate. Reaction R01529 (rpe), as in step 4 of module M00007.
5) From the product of step 3: D-Ribulose 5-phosphate <=> D-Ribose 5-phosphate. Reaction R01056 (rpiA), as in step 5 of module M00007.
6) D-Ribose 5-phosphate + D-Xylulose 5-phosphate <=> Sedoheptulose 7-phosphate + D-Glyceraldehyde 3-phosphate. Reaction R01641 (tktB), as in step 3 of module M00007.
7) Sedoheptulose 7-phosphate + D-Glyceraldehyde 3-phosphate <=> D-Erythrose 4-phosphate + D-Fructose 6-phosphate. Reaction R08575 (tal_2, tal_1), as in step 2 of module M00007.
8) D-Erythrose 4-phosphate + D-Xylulose 5-phosphate <=> D-Fructose 6-phosphate + D-Glyceraldehyde 3-phosphate. Reaction R01067 (tktB), as in step 1 of module M00007.
9) D-Fructose 6-phosphate <=> alpha-D-Glucose 6-phosphate. alpha-D-Glucose 6-phosphate <=> D-Fructose 6-phosphate (R13199, EC 5.3.1.9). Catalysed by glucose-6-phosphate isomerase: pgi (NCTC13766_00129).
10) alpha-D-Glucose 6-phosphate <=> beta-D-Glucose 6-phosphate (R02739, EC 5.3.1.9). Catalysed by glucose-6-phosphate isomerase: pgi.

Formaldehyde assimilation, ribulose monophosphate pathway (module M00345, partly present):
1) D-Ribulose 5-phosphate + Formaldehyde <=> D-arabino-Hex-3-ulose 6-phosphate. Reaction R05338. No gene is listed for this step.
2) D-arabino-Hex-3-ulose 6-phosphate <=> D-Fructose 6-phosphate. Reaction R05339. No gene is listed for this step.
3) D-Fructose 6-phosphate => D-Fructose 1,6-bisphosphate. ATP + D-Fructose 6-phosphate <=> ADP + D-Fructose 1,6-bisphosphate (R00756, EC 2.7.1.11). Catalysed by 6-phosphofructokinase 1: pfkA (NCTC13766_01270).
4) D-Fructose 1,6-bisphosphate <=> D-Glyceraldehyde 3-phosphate. D-Fructose 1,6-bisphosphate <=> Glycerone phosphate + D-Glyceraldehyde 3-phosphate (R01068, EC 4.1.2.13). Catalysed by fructose-bisphosphate aldolase, class II: fba_1 (NCTC13766_00325).

Further reactions:
  D-Ribose 5-phosphate <=> 5-Phospho-alpha-D-ribose 1-diphosphate. ATP + D-Ribose 5-phosphate <=> AMP + 5-Phospho-alpha-D-ribose 1-diphosphate (R01049, EC 2.7.6.1). Catalysed by ribose-phosphate pyrophosphokinase: prs (NCTC13766_02252), prs2 (NCTC13766_01041).
  D-Glyceraldehyde 3-phosphate => 3-Phospho-D-glycerate. D-Glyceraldehyde 3-phosphate + NADP+ + H2O <=> 3-Phospho-D-glycerate + NADPH + H+ (R01058, EC 1.2.1.9). Catalysed by glyceraldehyde-3-phosphate dehydrogenase (NADP+): gapN (NCTC13766_00637).
  alpha-D-Glucose 6-phosphate <=> beta-D-Fructose 6-phosphate (R02740, EC 5.3.1.9). Catalysed by glucose-6-phosphate isomerase: pgi.
  D-Ribose <=> D-Ribose 5-phosphate. ATP + D-Ribose <=> ADP + D-Ribose 5-phosphate (R01051, EC 2.7.1.15). Catalysed by ribokinase: rbsK (NCTC13766_00522).
  alpha-D-Ribose 1-phosphate <=> D-Ribose 5-phosphate (R01057, EC 5.4.2.2, 5.4.2.7). Catalysed by phosphoglucomutase: pgcA_2 (NCTC13766_01213); phosphopentomutase: deoB (NCTC13766_01305).
  beta-D-Glucose <=> D-Glucono-1,5-lactone. beta-D-Glucose + NAD+ <=> D-Glucono-1,5-lactone + NADH + H+ (R01520, EC 1.1.1.47). Catalysed by glucose 1-dehydrogenase: fabG_2 (NCTC13766_00994).
  beta-D-Glucose <=> D-Glucono-1,5-lactone. beta-D-Glucose + NADP+ <=> D-Glucono-1,5-lactone + NADPH + H+ (R01521, EC 1.1.1.47). Catalysed by glucose 1-dehydrogenase: fabG_2.
  2-Deoxy-D-ribose 1-phosphate <=> 2-Deoxy-D-ribose 5-phosphate (R02749, EC 5.4.2.7). Catalysed by phosphopentomutase: deoB.
  2-Deoxy-D-ribose 5-phosphate <=> D-Glyceraldehyde 3-phosphate. 2-Deoxy-D-ribose 5-phosphate <=> D-Glyceraldehyde 3-phosphate + Acetaldehyde (R01066, EC 4.1.2.4). Catalysed by deoxyribose-phosphate aldolase: deoC (NCTC13766_01605).
  Deoxyribose <=> 2-Deoxy-D-ribose 5-phosphate. 2-Deoxy-D-ribose 5-phosphate + ADP <=> Deoxyribose + ATP (R02750, EC 2.7.1.15). Catalysed by ribokinase: rbsK.

Modules complete in this genome:
  PRPP biosynthesis, ribose-5P => PRPP (M00005)
  Pentose phosphate pathway, non-oxidative phase, fructose-6P => ribose-5P (M00007)
